Vitamin B6 metabolism - Pyrus communis (pear)
KEGG pathway pcox00750
Organism: Pyrus communis (pear) (Eukaryotes > Plants > Eudicots > Rose family)
The steps and any description are KEGG's general ones. This genome's genes are matched to them by orthology.
Only part of this genome's gene assignments is listed here.
Class: Metabolism > Metabolism of cofactors and vitamins

[Reactions]
* 2-Oxo-3-hydroxy-4-phosphobutanoate <=> O-Phospho-4-hydroxy-L-threonine. O-Phospho-4-hydroxy-L-threonine + 2-Oxoglutarate <=> 2-Oxo-3-hydroxy-4-phosphobutanoate + L-Glutamate (R05085, EC 2.6.1.52). Catalysed by phosphoserine aminotransferase: 137741239.
* Pyridoxine phosphate => Pyridoxal phosphate. Pyridoxine phosphate + Oxygen <=> Hydrogen peroxide + Pyridoxal phosphate (R00278, EC 1.4.3.5). Catalysed by pyridoxamine 5'-phosphate oxidase: 137721112.
* D-Ribose 5-phosphate + D-Glyceraldehyde 3-phosphate + L-Glutamine => Pyridoxal phosphate. D-Ribose 5-phosphate + D-Glyceraldehyde 3-phosphate + L-Glutamine <=> Pyridoxal phosphate + L-Glutamate + 3 H2O + Orthophosphate (R10089, EC 4.3.3.6). Catalysed by pyridoxal 5'-phosphate synthase pdxS subunit: 137714095, 137741348.
* O-Phospho-4-hydroxy-L-threonine => 4-Hydroxy-L-threonine. O-Phospho-4-hydroxy-L-threonine + H2O <=> 4-Hydroxy-L-threonine + Orthophosphate (R05086, EC 4.2.3.1). Catalysed by threonine synthase: 137708554, 137740178, 137747523.
* Pyridoxine <=> Pyridoxal. Pyridoxine + NADP+ <=> Pyridoxal + NADPH + H+ (R01708, EC 1.1.1.65). Catalysed by pyridoxine 4-dehydrogenase: PLR1 (137734921).
* Pyridoxal => Pyridoxal phosphate. ATP + Pyridoxal <=> ADP + Pyridoxal phosphate (R00174, EC 2.7.1.35). Catalysed by pyridoxine kinase: SOS4 (137745551).
* Pyridoxal phosphate => Pyridoxal. Pyridoxal phosphate + H2O <=> Pyridoxal + Orthophosphate (R00173, EC 3.1.3.74). Catalysed by pyridoxal phosphate phosphatase PHOSPHO2: 137747455.
* Pyridoxine <=> Pyridoxal. Pyridoxine + Oxygen <=> Pyridoxal + Hydrogen peroxide (R01711, EC 1.4.3.5). Catalysed by pyridoxamine 5'-phosphate oxidase: 137721112.
* Pyridoxine => Pyridoxine phosphate. ATP + Pyridoxine <=> ADP + Pyridoxine phosphate (R01909, EC 2.7.1.35). Catalysed by pyridoxine kinase: SOS4.
* Pyridoxine phosphate => Pyridoxine. Pyridoxine + Orthophosphate <=> Pyridoxine phosphate + H2O (R01911, EC 3.1.3.74). Catalysed by pyridoxal phosphate phosphatase PHOSPHO2: 137747455.
* Pyridoxamine phosphate => Pyridoxal phosphate. Pyridoxamine phosphate + H2O + Oxygen <=> Pyridoxal phosphate + Ammonia + Hydrogen peroxide (R00277, EC 1.4.3.5). Catalysed by pyridoxamine 5'-phosphate oxidase: 137721112.
* Pyridoxamine <=> Pyridoxal. Pyridoxamine + H2O + Oxygen <=> Pyridoxal + Ammonia + Hydrogen peroxide (R01710, EC 1.4.3.5). Catalysed by pyridoxamine 5'-phosphate oxidase: 137721112.
* Pyridoxamine => Pyridoxamine phosphate. ATP + Pyridoxamine <=> ADP + Pyridoxamine phosphate (R02493, EC 2.7.1.35). Catalysed by pyridoxine kinase: SOS4.
* Pyridoxamine phosphate => Pyridoxamine. Pyridoxamine + Orthophosphate <=> Pyridoxamine phosphate + H2O (R02494, EC 3.1.3.74). Catalysed by pyridoxal phosphate phosphatase PHOSPHO2: 137747455.
